One subsystem of AGORA2 Paeniclostridium sordellii UMC178, a genome-scale metabolic model of Paeniclostridium sordellii UMC178, version 2.01: 12 reactions and 14 genes.
Reactions are grouped by the subsystem they have in other AGORA2 strains.

1. Adenosylhomocysteinase, EC 3.3.1.1
   S-Adenosyl-L-homocysteine + Water <-> Adenosine + L-homocysteine  (cytoplasm)
   Genes: Paeniclostridium_sordellii_UMC178__.RAST.CDS.406

2. 5-MethyltetrahydrofolateL-homocysteine S-methyltransferase, EC 2.1.1.13
   5-Methyltetrahydrofolate + L-homocysteine <-> proton + L-methionine + 5,6,7,8-Tetrahydrofolate  (cytoplasm)
   Genes: Paeniclostridium_sordellii_UMC178__.RAST.CDS.1384

3. Methionine Adenosyltransferase, EC 2.5.1.6
   ATP + Water + L-methionine -> S-Adenosyl-L-methionine + hydrogenphosphate + Diphosphate  (cytoplasm)
   Genes: Paeniclostridium_sordellii_UMC178__.RAST.CDS.482 or Paeniclostridium_sordellii_UMC178__.RAST.CDS.3127

4. methionine g lyase, EC 4.4.1.11
   Water + L-methionine -> 2-Oxobutanoate + Methanethiol + Ammonium  (cytoplasm)

5. L-methionine-S-oxide reductase, reversible, EC 1.8.4.13, 1.8.4.14
   L-Methionine Sulfoxide + Reduced thioredoxin <-> Water + L-methionine + Oxidized thioredoxin  (cytoplasm)
   Genes: Paeniclostridium_sordellii_UMC178__.RAST.CDS.3210

6. cysteine synthase (Thiosulfate), EC 2.5.1.47
   O-Acetyl-L-serine + Reduced thioredoxin + thiosulfate(2-) <-> Acetate + L-cysteine + proton + Sulfite + Oxidized thioredoxin  (cytoplasm)
   Genes: Paeniclostridium_sordellii_UMC178__.RAST.CDS.1192

7. Cysteine Desulfhydrase, EC 4.4.1.1
   L-cysteine + Water -> Hydrogen sulfide + Ammonium + Pyruvate  (cytoplasm)
   Genes: Paeniclostridium_sordellii_UMC178__.RAST.CDS.2624

8. cysteine synthase, EC 2.5.1.47
   O-Acetyl-L-serine + Hydrogen sulfide -> Acetate + L-cysteine + proton  (cytoplasm)
   Genes: Paeniclostridium_sordellii_UMC178__.RAST.CDS.1192

9. S-adenosylhomocysteine nucleosidase reversible, EC 3.2.2.9
   S-Adenosyl-L-homocysteine + Water <-> Adenine + S-Ribosyl-L-homocysteine  (cytoplasm)
   Genes: (Paeniclostridium_sordellii_UMC178__.RAST.CDS.821 or Paeniclostridium_sordellii_UMC178__.RAST.CDS.2135 or Paeniclostridium_sordellii_UMC178__.RAST.CDS.542 or Paeniclostridium_sordellii_UMC178__.RAST.CDS.699) and (Paeniclostridium_sordellii_UMC178__.RAST.CDS.542 or Paeniclostridium_sordellii_UMC178__.RAST.CDS.699 or Paeniclostridium_sordellii_UMC178__.RAST.CDS.2135 or Paeniclostridium_sordellii_UMC178__.RAST.CDS.821)

10. cystathionine b-lyase, EC 4.4.1.8
   L-cystathionine + Water -> L-homocysteine + Ammonium + Pyruvate  (cytoplasm)
   Genes: Paeniclostridium_sordellii_UMC178__.RAST.CDS.2624

11. Serine acetyltransferase (EC 2.3.1.30)
   Acetyl-CoA + L-serine -> O-Acetyl-L-serine + Coenzyme A  (cytoplasm)
   Genes: Paeniclostridium_sordellii_UMC178__.RAST.CDS.1193

12. L-Serine Ammonia-Lyase Ec:4.3.1.17
   L-serine -> Ammonium + Pyruvate  (cytoplasm)
   Genes: Paeniclostridium_sordellii_UMC178__.RAST.CDS.219 and Paeniclostridium_sordellii_UMC178__.RAST.CDS.220

Subsystem: Methionine and cysteine metabolism